Organism: Macaca mulatta

Receptors in cell-cell communication lists:
1. NOTCH1: listed by ConnectomeDB2025; inferred from the human pair; PMID 15082708
2. PTPRG: listed by ConnectomeDB2025; inferred from the human pair; PMID 20133774

Ligand: CNTN6